GMP biosynthesis via salvage pathway in Conservatibacter flavescens

Class: Purine metabolism. Proteins placed by automatic annotation (unreviewed entries).

Sub-pathway: GMP from guanine
Step 1 of 1: hypoxanthine phosphoribosyltransferase (EC 2.4.2.8); xanthine phosphoribosyltransferase (EC 2.4.2.22). Genes: gpt (CVP05_06475, A0A2M8S2L3)
  IMP + diphosphate = hypoxanthine + 5-phospho-alpha-D-ribose 1-diphosphate [RHEA:17973]
  GMP + diphosphate = guanine + 5-phospho-alpha-D-ribose 1-diphosphate [RHEA:25424]
  XMP + diphosphate = xanthine + 5-phospho-alpha-D-ribose 1-diphosphate [RHEA:10800]
